adipate degradation in Corynebacterium pseudopelargi
Subsystem of Corynebacterium-Pseudopelargi (paromita98/RECONSTRUCTION-OF-GENOME-SCALE-METABOLIC-MODEL), a genome-scale metabolic model of Corynebacterium pseudopelargi. It holds 22 reactions.

- ATP + CoA + Succinate <=> Phosphate + ADP + Succinyl-CoA in the cytosol. Succinate:CoA ligase (ADP-forming) (EC 6.2.1.5), no gene assigned.
- NAD + (S)-3-Hydroxybutyryl-CoA <=> H+ + NADH + Acetoacetyl-CoA in the cytosol. (S)-3-Hydroxybutanoyl-CoA:NAD+ oxidoreductase (EC 1.1.1.35), no gene assigned.
- H+ + ATP + CoA + Itaconate <=> Phosphate + ADP + Itaconyl-CoA in the cytosol. Itaconate:CoA ligase (ADP-forming) (EC 6.2.1.5), no gene assigned.
- 3-Hydroxypropanoyl-CoA <=> H2O + Acrylyl-CoA in the cytosol. 3-Hydroxypropionyl-CoA hydro-lyase (EC 4.2.1.116), no gene assigned.
- NAD + (S)-3-Hydroxyhexadecanoyl-CoA <=> H+ + NADH + 3-Oxopalmitoyl-CoA in the cytosol. (S)-3-Hydroxyhexadecanoyl-CoA:NAD+ oxidoreductase (EC 1.1.1.35), no gene assigned.
- NAD + (S)-3-Hydroxydodecanoyl-CoA <=> H+ + NADH + 3-Oxododecanoyl-CoA in the cytosol. (S)-3-Hydroxydodecanoyl-CoA:NAD+ oxidoreductase (EC 1.1.1.35), no gene assigned.
- NAD + (S)-Hydroxydecanoyl-CoA <=> H+ + NADH + 3-Oxodecanoyl-CoA in the cytosol. (S)-Hydroxydecanoyl-CoA:NAD+ oxidoreductase (EC 1.1.1.35), no gene assigned.
- NAD + (S)-Hydroxyoctanoyl-CoA <=> H+ + NADH + 3-Oxooctanoyl-CoA in the cytosol. (S)-Hydroxyoctanoyl-CoA:NAD+ oxidoreductase (EC 1.1.1.35), no gene assigned.
- NAD + (S)-Hydroxyhexanoyl-CoA <=> H+ + NADH + 3-Oxohexanoyl-CoA in the cytosol. (S)-Hydroxyhexanoyl-CoA:NAD+ oxidoreductase (EC 1.1.1.35), no gene assigned.
- NAD + 3alpha,7alpha,24-Trihydroxy-5beta-cholestanoyl-CoA <=> H+ + NADH + 3alpha,7alpha-Dihydroxy-5beta-24-oxocholestanoyl-CoA in the cytosol. 3alpha,7alpha,24-trihydroxy-5beta-cholestanoyl-CoA:NAD+ oxidoreductase (EC 1.1.1.35), no gene assigned.
- NAD + 3alpha,7alpha,12alpha,24-Tetrahydroxy-5beta-cholestanoyl-CoA <=> H+ + NADH + 3alpha,7alpha,12alpha-Trihydroxy-5beta-24-oxocholestanoyl-CoA in the cytosol. 3alpha,7alpha,12alpha,24-tetrahydroxy-5beta-cholestanoyl-CoA:NAD+ oxidoreductase (EC 1.1.1.35), no gene assigned.
- NAD + (24R,25R)-3alpha,7alpha,12alpha,24-Tetrahydroxy-5beta-cholestan-26- oyl-CoA <=> H+ + NADH + 3alpha,7alpha,12alpha-Trihydroxy-5beta-24-oxocholestanoyl-CoA in the cytosol. 3alpha,7alpha,12alpha,24-tetrahydroxy-5beta-cholestanoyl-CoA:NAD+ oxidoreductase (EC 1.1.1.35), no gene assigned.
- NAD + (Hydroxymethylphenyl)succinyl-CoA <=> H+ + NADH + Benzoylsuccinyl-CoA in the cytosol. (3S)-3-Hydroxyacyl-CoA:NAD+ oxidoreductase (EC 1.1.1.35), no gene assigned.
- H+ + NADH + 3-Oxoadipyl-CoA => NAD + (3S)-3-Hydroxyadipyl-CoA in the cytosol. (S)-3-hydroxyacyl-CoA:NAD+ oxidoreductase (EC 1.1.1.35), no gene assigned.
- NAD + (S)-3-Hydroxyacyl-CoA <=> H+ + NADH + 3-Oxoacyl-CoA in the cytosol. (3S)-3-Hydroxyacyl-CoA:NAD+ oxidoreductase (EC 1.1.1.35), no gene assigned.
- H+ + NADH + 3-Oxotetradecanoyl-CoA => NAD + (S)-3-Hydroxytetradecanoyl-CoA in the cytosol. (S)-3-Hydroxytetradecanoyl-CoA:NAD+ oxidoreductase (EC 1.1.1.35), no gene assigned.
- NAD + 3-Hydroxy-OPC8-CoA <=> H+ + NADH + 3-Oxo-OPC8-CoA in the cytosol. rxn07680 (EC 1.1.1.35), no gene assigned.
- NAD + 3-Hydroxy-OPC6-CoA <=> H+ + NADH + 3-Oxo-OPC6-CoA in the cytosol. rxn07684 (EC 1.1.1.35), no gene assigned.
- NAD + 3-Hydroxy-OPC4-CoA <=> H+ + NADH + 3-Oxo-OPC4-CoA in the cytosol. rxn07688 (EC 1.1.1.35), no gene assigned.
- NAD + 3-Hydroxy-5-methylhex-4-enoyl-CoA <=> H+ + NADH + 5-Methyl-3-oxo-4-hexenoyl-CoA in the cytosol. 3-hydroxy-5-methylhex-4-enoyl-CoA:NAD+ oxidoreductase (EC 1.1.1.35), no gene assigned.
- NAD + (S)-3-Hydroxyoctadecanoyl-CoA => H+ + NADH + 3-Oxostearoyl-CoA in the cytosol. 3-hydroxyacyl-CoA dehydrogenase (3-oxooctadecanoyl-CoA) (EC 1.1.1.35), no gene assigned.
- NAD + (2R)-3-hydroxy-2-methylpropanoate <=> H+ + NADH + (2S)-2-methyl-3-oxopropanoate in the cytosol. 3-Hydroxy-2-methylpropanoate:NAD+ oxidoreductase (EC 1.1.1.35), no gene assigned.